Riboflavin biosynthesis in Paucimonas lemoignei

Class: Cofactor biosynthesis. Proteins placed by automatic annotation (unreviewed entries).

Sub-pathway: 2-hydroxy-3-oxobutyl phosphate from D-ribulose 5-phosphate
Step 1 of 1: 3,4-dihydroxy-2-butanone-4-phosphate synthase (EC 4.1.99.12). Genes: ribB (EDC30_1099, A0A4R3HU78)
  D-ribulose 5-phosphate = (2S)-2-hydroxy-3-oxobutyl phosphate + formate + H(+) [RHEA:18457]

Sub-pathway: 5-amino-6-(D-ribitylamino)uracil from GTP
Step 1 of 4: GTP cyclohydrolase II (EC 3.5.4.25). Genes: ribA (EDC30_11152, A0A4R3HVT1)
  GTP + 4 H2O = 2,5-diamino-6-hydroxy-4-(5-phosphoribosylamino)-pyrimidine + formate + 2 phosphate + 3 H(+) [RHEA:23704]
Step 2 of 4: diaminohydroxyphosphoribosylaminopyrimidine deaminase (EC 3.5.4.26); 5-amino-6-(5-phosphoribosylamino)uracil reductase (EC 1.1.1.193). Genes: EDC30_1097 (A0A4R3HWF1)
  2,5-diamino-6-hydroxy-4-(5-phosphoribosylamino)-pyrimidine + H2O + H(+) = 5-amino-6-(5-phospho-D-ribosylamino)uracil + NH4(+) [RHEA:21868]
  5-amino-6-(5-phospho-D-ribitylamino)uracil + NADP(+) = 5-amino-6-(5-phospho-D-ribosylamino)uracil + NADPH + H(+) [RHEA:17845]

Sub-pathway: riboflavin from 2-hydroxy-3-oxobutyl phosphate and 5-amino-6-(D-ribitylamino)uracil
Step 1 of 2: 6,7-dimethyl-8-ribityllumazine synthase (EC 2.5.1.78). Genes: ribH (EDC30_10910, A0A4R3HRV2)
  (2S)-2-hydroxy-3-oxobutyl phosphate + 5-amino-6-(D-ribitylamino)uracil = 6,7-dimethyl-8-(1-D-ribityl)lumazine + phosphate + 2 H2O + H(+) [RHEA:26152]
